EMBL GEMs Rhizobium etli CFN 42: Xylan Metabolism
Organism: Rhizobium etli CFN 42
6 reactions and 2 genes.
The model file names no subsystems; reactions are grouped by the subsystem or pathway that their identifiers have in BiGG, VMH, KEGG or MetaCyc, so a group may be only a fragment of its pathway.

- H2O + Xylan (4 backbone units, 1 glcur side chain) ⇌ D-Glucuronate + Xylotetraose in the cytosol. Alpha-glucuronidase, de-branching xylan, no gene assigned.
- 3 H2O + Xylotetraose ⇌ 4 D-Xylose in the cytosol. Exo-xylosidase, encoded by WP_011428778.1.
- 2 H2O + Xylotriose ⇌ 3 D-Xylose in the cytosol. Exo-xylosidase, encoded by WP_011428778.1.
- H2O + Xylobiose ⇌ 2 D-Xylose in the cytosol. Exo-xylosidase, encoded by WP_011428778.1.
- H2O + Xylan (12 backbone units, 3 glcur side chain) → Xylan (4 backbone units, 1 glcur side chain) + Xylan (8 backbone units, 2 glcur side chain) in the extracellular space. Xylanase (endo-acting) (extracellular), encoded by WP_011426446.1.
- H2O + Xylan (8 backbone units, 2 glcur side chain) → 2 Xylan (4 backbone units, 1 glcur side chain) in the extracellular space. Xylanase (endo-acting) (extracellular), encoded by WP_011426446.1.